Organism: Methanocella arvoryzae MRE50. Proteins placed by automatic annotation (unreviewed entries).

Sub-pathway: NAD(+) from deamido-NAD(+) (ammonia route)
Step 1 of 1: NAD(+) synthase (EC 6.3.1.5). Genes: nadE (RCIX358, Q0W737)
  deamido-NAD(+) + NH4(+) + ATP = AMP + diphosphate + NAD(+) + H(+) [RHEA:21188]

Sub-pathway: NAD(+) from nicotinamide D-ribonucleotide
Step 1 of 1: nicotinamide-nucleotide adenylyltransferase (EC 2.7.7.1). Genes: nadR (RCIX2287, Q0W2K0)
  beta-nicotinamide D-ribonucleotide + ATP + H(+) = diphosphate + NAD(+) [RHEA:21360]

Sub-pathway: quinolinate from iminoaspartate
Step 1 of 1: quinolinate synthase (EC 2.5.1.72). Genes: nadA (RCIX1383, Q0W4N3)
  iminosuccinate + dihydroxyacetone phosphate = quinolinate + phosphate + 2 H2O + H(+) [RHEA:25888]

Sub-pathway: nicotinate D-ribonucleotide from quinolinate
Step 1 of 1: nicotinate-nucleotide diphosphorylase (carboxylating) (EC 2.4.2.19). Genes: nadC (RCIX225, Q0W7E1)
  nicotinate beta-D-ribonucleotide + CO2 + diphosphate = quinolinate + 5-phospho-alpha-D-ribose 1-diphosphate + 2 H(+) [RHEA:12733]

Pathway: NAD(+) biosynthesis (cofactor biosynthesis) in Methanocella arvoryzae MRE50.
